Pathway: Phenylalanine, tyrosine and tryptophan biosynthesis - Sulfurospirillum deleyianum
KEGG pathway sdl00400
Organism: Sulfurospirillum deleyianum (Prokaryotes > Bacteria > Campylobacterota > Sulfurospirillum)
Derived from the reference map by orthology, which does not show that the pathway is active here.
Class: Metabolism > Amino acid metabolism

[Shikimate pathway, phosphoenolpyruvate + erythrose-4P => chorismate (module M00022, complete in this genome)]
1. Phosphoenolpyruvate + D-Erythrose 4-phosphate => 2-Dehydro-3-deoxy-D-arabino-heptonate 7-phosphate. Phosphoenolpyruvate + D-Erythrose 4-phosphate + H2O <=> 2-Dehydro-3-deoxy-D-arabino-heptonate 7-phosphate + Orthophosphate (R01826, EC 2.5.1.54). Catalysed by 3-deoxy-7-phosphoheptulonate synthase: Sdel_1315.
2. 2-Dehydro-3-deoxy-D-arabino-heptonate 7-phosphate => 3-Dehydroquinate. 2-Dehydro-3-deoxy-D-arabino-heptonate 7-phosphate <=> 3-Dehydroquinate + Orthophosphate (R03083, EC 4.2.3.4). Catalysed by 3-dehydroquinate synthase: Sdel_1265.
3. 3-Dehydroquinate <=> 3-Dehydroshikimate. 3-Dehydroquinate <=> 3-Dehydroshikimate + H2O (R03084, EC 4.2.1.10). Catalysed by 3-dehydroquinate dehydratase II: Sdel_0290.
4. 3-Dehydroshikimate <=> Shikimate. Shikimate + NADP+ <=> 3-Dehydroshikimate + NADPH + H+ (R02413, EC 1.1.1.25). Catalysed by shikimate dehydrogenase: Sdel_0571.
5. Shikimate => Shikimate 3-phosphate. ATP + Shikimate <=> ADP + Shikimate 3-phosphate (R02412, EC 2.7.1.71). Catalysed by shikimate kinase: Sdel_1754.
6. Shikimate 3-phosphate <=> 5-O-(1-Carboxyvinyl)-3-phosphoshikimate. Phosphoenolpyruvate + Shikimate 3-phosphate <=> Orthophosphate + 5-O-(1-Carboxyvinyl)-3-phosphoshikimate (R03460, EC 2.5.1.19). Catalysed by 3-phosphoshikimate 1-carboxyvinyltransferase: Sdel_0611.
7. 5-O-(1-Carboxyvinyl)-3-phosphoshikimate => Chorismate. 5-O-(1-Carboxyvinyl)-3-phosphoshikimate <=> Chorismate + Orthophosphate (R01714, EC 4.2.3.5). Catalysed by chorismate synthase: Sdel_1974.

[Tryptophan biosynthesis, chorismate => tryptophan (module M00023, complete in this genome)]
1. Chorismate => Anthranilate. Chorismate + Ammonia <=> Anthranilate + Pyruvate + H2O (R00985, EC 4.1.3.27). Catalysed by anthranilate synthase component I: Sdel_0572; anthranilate synthase component II: Sdel_1681. Alternatively: Chorismate + L-Glutamine <=> Anthranilate + Pyruvate + L-Glutamate (R00986, EC 4.1.3.27). Catalysed by anthranilate synthase component I: Sdel_0572; anthranilate synthase component II: Sdel_1681.
2. Anthranilate <=> N-(5-Phospho-D-ribosyl)anthranilate. N-(5-Phospho-D-ribosyl)anthranilate + Diphosphate <=> Anthranilate + 5-Phospho-alpha-D-ribose 1-diphosphate (R01073, EC 2.4.2.18). Catalysed by anthranilate phosphoribosyltransferase: Sdel_1025.
3. N-(5-Phospho-D-ribosyl)anthranilate <=> 1-(2-Carboxyphenylamino)-1-deoxy-D-ribulose 5-phosphate (R03509, EC 5.3.1.24). Catalysed by phosphoribosylanthranilate isomerase: Sdel_1606.
4. 1-(2-Carboxyphenylamino)-1-deoxy-D-ribulose 5-phosphate <=> Indoleglycerol phosphate. 1-(2-Carboxyphenylamino)-1-deoxy-D-ribulose 5-phosphate <=> Indoleglycerol phosphate + CO2 + H2O (R03508, EC 4.1.1.48). Catalysed by indole-3-glycerol phosphate synthase: Sdel_1306.
5. Indoleglycerol phosphate <=> L-Tryptophan. L-Serine + Indoleglycerol phosphate <=> L-Tryptophan + D-Glyceraldehyde 3-phosphate + H2O (R02722, EC 4.2.1.20). Catalysed by tryptophan synthase alpha chain: Sdel_0403; tryptophan synthase beta chain: Sdel_0839, Sdel_1687.

[Tyrosine biosynthesis, chorismate => HPP => tyrosine (module M00025, partly present)]
1. Chorismate <=> Prephenate (R01715, EC 5.4.99.5). Catalysed by chorismate mutase / prephenate dehydratase: Sdel_0216.
2. Prephenate <=> 3-(4-Hydroxyphenyl)pyruvate. Prephenate + NAD+ <=> 3-(4-Hydroxyphenyl)pyruvate + CO2 + NADH + H+ (R01728, EC 1.3.1.12). Catalysed by prephenate dehydrogenase: Sdel_0230.
3. 3-(4-Hydroxyphenyl)pyruvate <=> L-Tyrosine. L-Tyrosine + 2-Oxoglutarate <=> 3-(4-Hydroxyphenyl)pyruvate + L-Glutamate (R00734, EC 2.6.1.1, 2.6.1.9). Catalysed by aspartate aminotransferase: Sdel_1291; histidinol-phosphate aminotransferase: Sdel_0217.

[Further reactions]
  Prephenate => Phenylpyruvate. Prephenate <=> Phenylpyruvate + H2O + CO2 (R01373, EC 4.2.1.51). Catalysed by chorismate mutase / prephenate dehydratase: Sdel_0216.
  Phenylpyruvate <=> L-Phenylalanine. L-Phenylalanine + 2-Oxoglutarate <=> Phenylpyruvate + L-Glutamate (R00694, EC 2.6.1.1, 2.6.1.9). Catalysed by aspartate aminotransferase: Sdel_1291; histidinol-phosphate aminotransferase: Sdel_0217.
  L-Arogenate => L-Phenylalanine. L-Arogenate <=> L-Phenylalanine + H2O + CO2 (R00691, EC 4.2.1.51). Catalysed by chorismate mutase / prephenate dehydratase: Sdel_0216.
  Indoleglycerol phosphate <=> Indole. Indoleglycerol phosphate <=> Indole + D-Glyceraldehyde 3-phosphate (R02340, EC 4.2.1.20). Catalysed by tryptophan synthase alpha chain: Sdel_0403; tryptophan synthase beta chain: Sdel_0839, Sdel_1687.
  Indole => L-Tryptophan. L-Serine + Indole <=> L-Tryptophan + H2O (R00674, EC 4.2.1.20). Catalysed by tryptophan synthase alpha chain: Sdel_0403; tryptophan synthase beta chain: Sdel_0839, Sdel_1687.

[Modules complete in this genome]
  Shikimate pathway, phosphoenolpyruvate + erythrose-4P => chorismate (M00022)
  Tryptophan biosynthesis, chorismate => tryptophan (M00023)
